L-valine biosynthesis in Phaeodactylum tricornutum CCAP 1055/1

Class: Amino-acid biosynthesis. Proteins placed by automatic annotation (unreviewed entries).

Sub-pathway: L-valine from pyruvate
Step 2 of 4: ketol-acid reductoisomerase (NADP(+)) (EC 1.1.1.86); ketol-acid reductoisomerase [NAD(P)(+)] (EC 1.1.1.383). Genes: PHATRDRAFT_30967 (B7GDA6), PHATRDRAFT_bd348 (B7S3L8)
  (2R)-2,3-dihydroxy-3-methylbutanoate + NADP(+) = (2S)-2-acetolactate + NADPH + H(+) [RHEA:22068]
  (2R,3R)-2,3-dihydroxy-3-methylpentanoate + NADP(+) = (S)-2-ethyl-2-hydroxy-3-oxobutanoate + NADPH + H(+) [RHEA:13493]
Step 3 of 4: dihydroxy-acid dehydratase (EC 4.2.1.9). Genes: PHATRDRAFT_20547 (B7G0B2)
  (2R)-2,3-dihydroxy-3-methylbutanoate = 3-methyl-2-oxobutanoate + H2O [RHEA:24809]
  (2R,3R)-2,3-dihydroxy-3-methylpentanoate = (S)-3-methyl-2-oxopentanoate + H2O [RHEA:27694]
